XMP biosynthesis via salvage pathway in Bombiscardovia coagulans

Class: Purine metabolism. Proteins placed by automatic annotation (unreviewed entries).

Sub-pathway: XMP from xanthine
Step 1 of 1: xanthine phosphoribosyltransferase (EC 2.4.2.22). Genes: xpt (BOCO_0499, A0A261ESY6)
  XMP + diphosphate = xanthine + 5-phospho-alpha-D-ribose 1-diphosphate [RHEA:10800]
